Histidine metabolism in Neiella marina J221
Subsystem of EMBL GEMs Neiella marina J221, a genome-scale metabolic model of Neiella marina J221. It holds 10 reactions and 9 genes.
The model file names no subsystems; reactions are grouped by the subsystem or pathway that their identifiers have in BiGG, VMH, KEGG or MetaCyc, so a group may be only a fragment of its pathway.

1. Phosphoribosylpyrophosphate synthetase (PRPPS), EC 2.7.6.1
   ATP + Alpha-D-Ribose 5-phosphate <=> AMP + H+ + 5-Phospho-alpha-D-ribose 1-diphosphate  (cytosol)
   Genes: WP_087505765.1

2. ATP phosphoribosyltransferase (ATPPRT), EC 2.4.2.17
   ATP + 5-Phospho-alpha-D-ribose 1-diphosphate => Diphosphate + 1-(5-Phosphoribosyl)-ATP  (cytosol)
   Genes: WP_087506572.1

3. Phosphoribosyl-ATP pyrophosphatase (PRATPP), EC 3.6.1.31
   H2O + 1-(5-Phosphoribosyl)-ATP => H+ + Diphosphate + 1-(5-Phosphoribosyl)-AMP  (cytosol)
   Genes: WP_087507210.1

4. Phosphoribosyl-AMP cyclohydrolase (PRAMPC), EC 3.5.4.19
   H2O + 1-(5-Phosphoribosyl)-AMP => 1-(5-Phosphoribosyl)-5-[(5-phosphoribosylamino)methylideneamino]imidazole-4-carboxamide  (cytosol)
   Genes: WP_087507210.1

5. 1-(5-phosphoribosyl)-5-[(5-phosphoribosylamino)methylideneamino)imidazole-4-carboxamide isomerase (PRMICI), EC 5.3.1.16
   1-(5-Phosphoribosyl)-5-[(5-phosphoribosylamino)methylideneamino]imidazole-4-carboxamide <=> 5-[(5-phospho-1-deoxyribulos-1-ylamino)methylideneamino]-1-(5-phosphoribosyl)imidazole-4-carboxamide  (cytosol)
   Genes: WP_087506576.1

6. Imidazole-glycerol-3-phosphate synthase (IG3PS), EC 4.1.3.-
   L-Glutamine + 5-[(5-phospho-1-deoxyribulos-1-ylamino)methylideneamino]-1-(5-phosphoribosyl)imidazole-4-carboxamide => 5-Amino-1-(5-Phospho-D-ribosyl)imidazole-4-carboxamide + D-erythro-1-(Imidazol-4-yl)glycerol 3-phosphate + L-Glutamate + H+  (cytosol)
   Genes: WP_087506575.1 and WP_087507211.1

7. Imidazoleglycerol-phosphate dehydratase (IGPDH), EC 4.2.1.19
   D-erythro-1-(Imidazol-4-yl)glycerol 3-phosphate => H2O + 3-(Imidazol-4-yl)-2-oxopropyl phosphate  (cytosol)
   Genes: WP_087506574.1

8. Histidinol-phosphate transaminase (HSTPT), EC 2.6.1.9
   L-Glutamate + 3-(Imidazol-4-yl)-2-oxopropyl phosphate => 2-Oxoglutarate + L-Histidinol phosphate  (cytosol)
   Genes: WP_087506573.1

9. Histidinol-phosphatase (HISTP), EC 3.1.3.15
   H2O + L-Histidinol phosphate => L-Histidinol + Phosphate  (cytosol)
   Genes: WP_087506574.1

10. Histidinol dehydrogenase (HISTD), EC 1.1.1.23
   H2O + L-Histidinol + 2 Nicotinamide adenine dinucleotide => 3 H+ + L-Histidine + 2 Nicotinamide adenine dinucleotide - reduced  (cytosol)
   Genes: WP_087506586.1

Genes: WP_087506572.1, WP_087506586.1, WP_087506574.1, WP_087506573.1, WP_087506575.1, WP_087507211.1, WP_087507210.1, WP_087506576.1, WP_087505765.1